Organism: Homo sapiens
Evidence: text mining, prediction, high-throughput screens or automatic expansion of pathway diagrams; not curated as such by hand

Text-mined or predicted regulation:
GATA2 (Endothelial transcription factor GATA-2) regulates transcription of [this gene product] [PAZAR, DoRothEA confidence D; PMID 21808000]
Transcription factors without a cited paper, each regulates transcription of [this gene product]: CEBPA, CTCF, E2F1, EGR1, ETS1, FOS, GATA3, MITF, STAT1 [PAZAR, DoRothEA confidence D]; TERF1 [ReMap, DoRothEA confidence D]

Target: AZIN2
Identifier: Q96A70
Protein name: Antizyme inhibitor 2